nitric oxide biosynthesis II (mammals)

Organism: Vitis vinifera
Source: GrapeCyc enzyme list, placed on PMN pathways by enzyme name (computationally predicted pathway/genome database)

Identifier: PWY-4983
Synonyms: L-citrulline-NO cycle; L-citrulline-nitric oxide cycle
Pathway class: L-arginine Degradation; Nitric Oxide Biosynthesis; L-arginine Biosynthesis
Evidence in the reference record: computational

Summary (from the reference record of this pathway):
General background: The metabolism of L-arginine comprises various pathways that overlap and interconnect with each other such as the arginine biosynthesis II (acetyl cycle), urea cycle and the citrulline-nitric oxide cycle (this pathway). Nitric oxide (NO), the main product of this cycle, has been established for some time as a unique type of biological messenger in animal cells [PMID 17513437]. Moreover, also plants have been shown to produce NO in a variety of biochemical and chemical processes. NO has been reported to play an important role in signal transduction pathways and is included in such vital physiological responses as modulation of hormonal, wounding and defense responses, and regulation of cell death [PMID 11286923] [PMID 15231269]. About the pathway: The biosynthesis of NO in both plants and animals is primarily catalyzed by nitric oxide synthase (NOS). The debate whether or not NOS exists and operates in plants is ongoing. However, a nitric oxide synthase (AtNOS1) producing NO while converting L-arginine to citrulline has been identified and partially characterized in Arabidopsis thaliana [PMID 14526079]. Nevertheless, the controversies about the enzyme [PMID 17030145] demands further investigation to shed light on biosynthesis and regulation of NO production in plants. Argininosuccinate synthetase (ASS, EC 6.3.4.5) catalyses the condensation of citrulline and aspartate to form argininosuccinate, the immediate precursor of arginine. This enzyme has not yet been identified in Arabidopsis thaliana but the presence of argininosuccinate in Arabidopsis substantiates the existence of the reaction. The final step, the reversible conversion of argininosuccinate to arginate and fumarate catalyzed by the argininosuccinate lyase has been demonstrated in Arabidopsis; the enzyme was partially purified and characterized from Arabidopsis leaves [PMID 17651442]. This enzyme, together with argininosuccinate synthetase is also constituent of the arginine biosynthesis and the urea cycle indicating the complex regulation of these pathways in plants.

Steps:
1. 2 L-arginine + 3 NADPH + H+ + 4 dioxygen => 2 L-citrulline + 2 nitric oxide + 3 NADP+ + 4 H2O (EC 1.14.13.39; NITRIC-OXIDE-SYNTHASE-RXN)
   enzyme: nitric oxide synthase, encoded by Vitvi08g01689, Vitvi06g00107, Vitvi16g00648, Vitvi16g00652, Vitvi16g01768
   follows step 3
2. L-aspartate + L-citrulline + ATP => H+ + L-arginino-succinate + diphosphate + AMP (EC 6.3.4.5; ARGSUCCINSYN-RXN)
   enzyme: argininosuccinate synthase, encoded by Vitvi17g00138
3. L-arginino-succinate => L-arginine + fumarate (EC 4.3.2.1; ARGSUCCINLYA-RXN)
   enzyme: argininosuccinate lyase, encoded by Vitvi18g00523

Genes (7): Vitvi08g01689, Vitvi06g00107, Vitvi16g00648, Vitvi16g00652, Vitvi16g01768, Vitvi17g00138, Vitvi18g00523
